AGORA2 Campylobacter subantarcticus LMG 24377: Pyrimidine synthesis
Organism: Campylobacter subantarcticus LMG 24377
9 reactions and 12 genes.

1. Carbamoyl-Phosphate Synthase (Glutamine-Hydrolysing) (CBPS), EC 6.3.5.5
   2 ATP + L-glutamine + H2O + Bicarbonate => 2 ADP + Carbamoyl phosphate + L-glutamate + 2 H+ + phosphate  (cytosol)
   Genes: CSUB8523_RS01940 and CSUB8523_RS08435
   Rhea 18636; KEGG R00575; MetaNetX MNXR96485

2. aspartate carbamoyltransferase (ASPCT), EC 2.1.3.2
   L-aspartate + Carbamoyl phosphate => N-Carbamoyl-L-aspartate + H+ + phosphate  (cytosol)
   Genes: CSUB8523_RS06640
   Rhea 20016; KEGG R01397; MetaNetX MNXR96080

3. Dihydroorotase (DHORTS), EC 3.5.2.3
   (S)-dihydroorotate + H2O <=> N-Carbamoyl-L-aspartate + H+  (cytosol)
   Genes: CSUB8523_RS07475 or CSUB8523_RS00230
   Rhea 24299; KEGG R01993; MetaNetX MNXR97428

4. CTP Synthase (Glutamine) (CTPS2), EC 6.3.4.2
   ATP + L-glutamine + H2O + UTP => ADP + CTP + L-glutamate + 2 H+ + phosphate  (cytosol)
   Genes: CSUB8523_RS00045
   Rhea 26429; KEGG R00573; MetaNetX MNXR96945

5. dihydoorotic acid dehydrogenase (quinone8) (DHORD2), EC 1.3.5.2
   (S)-dihydroorotate + Ubiquinone-8 => Orotate + Ubiquinol-8  (cytosol)
   Genes: CSUB8523_RS03790
   MetaNetX MNXR68704

6. Orotidine-5-phosphate pyrophosphate phosphoribosyltransferase (OROTPT), EC 2.4.2.10
   Orotate + 5-Phospho-alpha-D-ribose 1-diphosphate => Orotidine 5-phosphate + Diphosphate  (cytosol)
   Genes: CSUB8523_RS09095
   MetaNetX MNXR69599

7. Orotidine-5-Phosphate Decarboxylase (OMPDC), EC 4.1.1.23
   H+ + Orotidine 5-phosphate => CO2 + UMP  (cytosol)
   Genes: CSUB8523_RS02825
   Rhea 11599; KEGG R00965; MetaNetX MNXR102190

8. dihydroorotic acid (menaquinone-8) (DHORD5), EC 1.3.5.2
   (S)-dihydroorotate + Menaquinone 8 => Menaquinol 8 + Orotate  (cytosol)
   Genes: CSUB8523_RS03790
   MetaNetX MNXR26702

9. yUMP synthetase (YUMPS), EC 4.2.1.70
   alpha-D-Ribose 5-phosphate + uracil <=> H2O + Pseudouridine 5-phosphate  (cytosol)
   Genes: (CSUB8523_RS06265 and CSUB8523_RS06660) or CSUB8523_RS03680
   MetaNetX MNXR70083